A KEGG organism pathway
Organism: Comamonas kerstersii (Prokaryotes > Bacteria > Betaproteobacteria > Comamonas)
Projected from a reference pathway through KEGG orthologs, so not all of it need apply to this organism.

[Genes]
* B5M06_02110: ribonuclease III [K03685; EC 3.1.26.3]
* B5M06_02540: oligoribonuclease [K13288; EC 3.1.-.-]

Name of this pathway: Ribosome biogenesis in eukaryotes - Comamonas kerstersii
KEGG pathway cke03008
Class: Genetic Information Processing > Translation
